A KEGG organism pathway
Organism: Zunongwangia profunda (Prokaryotes > Bacteria > Bacteroidota > Zunongwangia)
Projected from a reference pathway through KEGG orthologs, so not all of it need apply to this organism.

Reactions
  Succinate semialdehyde => Succinate. Succinate semialdehyde + NAD+ + H2O <=> Succinate + NADH + H+ (R00713, EC 1.2.1.16). Catalysed by succinate-semialdehyde dehydrogenase / glutarate-semialdehyde dehydrogenase: ZPR_2602, ZPR_3088.
  Succinate semialdehyde => Succinate. Succinate semialdehyde + NADP+ + H2O <=> Succinate + NADPH + H+ (R00714, EC 1.2.1.16, 1.2.1.79). Catalysed by succinate-semialdehyde dehydrogenase / glutarate-semialdehyde dehydrogenase: ZPR_2602, ZPR_3088.
  L-Glutamate <=> Ammonia + 2-Oxoglutarate. L-Glutamate + NAD+ + H2O <=> 2-Oxoglutarate + Ammonia + NADH + H+ (R00243, EC 1.4.1.3). Catalysed by glutamate dehydrogenase (NAD(P)+): ZPR_2208.
  L-Glutamate <=> Ammonia + 2-Oxoglutarate. L-Glutamate + NADP+ + H2O <=> 2-Oxoglutarate + Ammonia + NADPH + H+ (R00248, EC 1.4.1.13, 1.4.1.3, 1.4.1.4). Catalysed by glutamate dehydrogenase (NAD(P)+): ZPR_2208; glutamate dehydrogenase (NADP+): ZPR_0160; glutamate synthase (NADPH) large chain: ZPR_3938; glutamate synthase (NADPH) small chain: ZPR_3939.
  L-Glutamine + 2-Oxoglutarate => L-Glutamate. 2 L-Glutamate + NADP+ <=> L-Glutamine + 2-Oxoglutarate + NADPH + H+ (R00114, EC 1.4.1.13). Catalysed by glutamate synthase (NADPH) large chain: ZPR_3938; glutamate synthase (NADPH) small chain: ZPR_3939.
  L-Glutamate => L-Glutamine. ATP + L-Glutamate + Ammonia <=> ADP + Orthophosphate + L-Glutamine (R00253, EC 6.3.1.2). Catalysed by glutamine synthetase: ZPR_3154, ZPR_3155.
  L-Glutamine => Ammonia + L-Glutamate. L-Glutamine + H2O <=> L-Glutamate + Ammonia (R00256, EC 3.5.1.2, 6.3.5.5). Catalysed by glutaminase: ZPR_3778; carbamoyl-phosphate synthase large subunit: ZPR_2048; carbamoyl-phosphate synthase small subunit: ZPR_3848.
  L-Glutamine => Carbamoyl phosphate. 2 ATP + L-Glutamine + HCO3- + H2O <=> 2 ADP + Orthophosphate + L-Glutamate + Carbamoyl phosphate (R00575, EC 6.3.5.5). Catalysed by carbamoyl-phosphate synthase large subunit: ZPR_2048; carbamoyl-phosphate synthase small subunit: ZPR_3848.
  2-Oxoglutaramate => 2-Oxoglutarate. 2-Oxoglutaramate + H2O <=> 2-Oxoglutarate + Ammonia (R00269, EC 3.5.1.3). Catalysed by omega-amidase: ZPR_0476.
  L-Glutamine => D-Glucosamine 6-phosphate. L-Glutamine + D-Fructose 6-phosphate <=> L-Glutamate + D-Glucosamine 6-phosphate (R00768, EC 2.6.1.16). Catalysed by glutamine---fructose-6-phosphate transaminase (isomerizing): ZPR_4516.
  L-Glutamine => 5-Phosphoribosylamine. 5-Phosphoribosylamine + Diphosphate + L-Glutamate <=> L-Glutamine + 5-Phospho-alpha-D-ribose 1-diphosphate + H2O (R01072, EC 2.4.2.14). Catalysed by amidophosphoribosyltransferase: ZPR_0274.
  (S)-1-Pyrroline-5-carboxylate <=> L-Glutamate. (S)-1-Pyrroline-5-carboxylate + NAD+ + 2 H2O <=> L-Glutamate + NADH + H+ (R00707, EC 1.2.1.88). Catalysed by 1-pyrroline-5-carboxylate dehydrogenase: ZPR_0943.
  (S)-1-Pyrroline-5-carboxylate <=> L-Glutamate. (S)-1-Pyrroline-5-carboxylate + NADP+ + 2 H2O <=> L-Glutamate + NADPH + H+ (R00708, EC 1.2.1.88). Catalysed by 1-pyrroline-5-carboxylate dehydrogenase: ZPR_0943.
  Pyruvate => L-Alanine. L-Alanine + NAD+ + H2O <=> Pyruvate + Ammonia + NADH + H+ (R00396, EC 1.4.1.1). Catalysed by alanine dehydrogenase: ZPR_2358.
  2-Oxosuccinamate => Oxaloacetate. 2-Oxosuccinamate + H2O <=> Oxaloacetate + Ammonia (R00348, EC 3.5.1.3). Catalysed by omega-amidase: ZPR_0476.
  L-Aspartate <=> Oxaloacetate. L-Aspartate + 2-Oxoglutarate <=> Oxaloacetate + L-Glutamate (R00355, EC 2.6.1.1). Catalysed by aspartate aminotransferase: ZPR_0939, ZPR_3742.
  L-Asparagine => L-Aspartate. L-Asparagine + H2O <=> L-Aspartate + Ammonia (R00485, EC 3.5.1.1). Catalysed by L-asparaginase: ZPR_4547, ZPR_1789; L-asparaginase / beta-aspartyl-peptidase: ZPR_0296.
  L-Aspartate <=> L-Asparagine. ATP + L-Aspartate + L-Glutamine + H2O <=> AMP + Diphosphate + L-Asparagine + L-Glutamate (R00578, EC 6.3.5.4). Catalysed by asparagine synthase (glutamine-hydrolysing): ZPR_1112, ZPR_0229.
  L-Aspartate => N6-(1,2-Dicarboxyethyl)-AMP. GTP + IMP + L-Aspartate <=> GDP + Orthophosphate + N6-(1,2-Dicarboxyethyl)-AMP (R01135, EC 6.3.4.4). Catalysed by adenylosuccinate synthase: ZPR_1674, ZPR_2223.
  N6-(1,2-Dicarboxyethyl)-AMP => Fumarate. N6-(1,2-Dicarboxyethyl)-AMP <=> Fumarate + AMP (R01083, EC 4.3.2.2). Catalysed by adenylosuccinate lyase: ZPR_2104.
  L-Aspartate => N-Carbamoyl-L-aspartate. Carbamoyl phosphate + L-Aspartate <=> Orthophosphate + N-Carbamoyl-L-aspartate (R01397, EC 2.1.3.2). Catalysed by aspartate carbamoyltransferase catalytic subunit: ZPR_1906.
  L-Aspartate => N-(L-Arginino)succinate. ATP + L-Citrulline + L-Aspartate <=> AMP + Diphosphate + N-(L-Arginino)succinate (R01954, EC 6.3.4.5). Catalysed by argininosuccinate synthase: ZPR_2797.

This pathway is Alanine, aspartate and glutamate metabolism - Zunongwangia profunda.
KEGG pathway zpr00250
Class: Metabolism > Amino acid metabolism
